Organism: Mus musculus
Source: Rat Genome Database disease ontology annotations
Evidence codes: ISO sequence orthology

Genes annotated directly (1):
- Kcna4 (potassium voltage-gated channel, shaker-related subfamily, member 4): ISO from OMIM; ISO from ClinVar PMID:25741868

Disease: Microcephaly, Cataracts, Impaired Intellectual Development, and Dystonia with Abnormal Striatum
Identifier: DOID:9003021
Synonyms: MCIDDS
Parent terms: is a microcephaly; is a dystonia; is a cataract; is a Developmental Disabilities
